Clusters of the STRING functional association network
Organism: Bacteroides uniformis
Each line gives the genes, then the name.

phoR_3, rprY, phoR_4, ompR, yycG_4 -> Two-component regulatory system, and Signal transduction histidine kinase-related protein, C-terminal
srrB, kdpD, kdpC, kdpB, kdpA -> P-type potassium transmembrane transporter activity, and HAMP domain
CUP72533.1, CUP72553.1, CUP72577.1, nreB, uvrY, narL -> Mixed, incl. Transcription regulator LuxR, C-terminal, and Transmembrane signaling receptor activity
CUP59327.1, CUP59350.1, fabH_1, CUP59471.1, rpfC_2, zraR_4 -> Mixed, incl. Bacterial regulatory proteins, tetR family, and Beta-ketoacyl-acyl-carrier-protein synthase III activity
CUP26019.1, dctB, zraR_1, CUP26121.1, CUP26142.1 -> Mixed, incl. Antiport, and DNA binding HTH domain, Fis-type
ybjJ, CUQ26288.1, CUQ26294.1, CUQ26339.1, ywqN_2, arcB_2, rteB -> Mixed, incl. Protein of unknown function (DUF1349), and NADPH-dependent FMN reductase
CUP92296.1, CUP92318.1, CUP92333.1, CUP92350.1, CUP92384.1, CUP92401.1, CUP92417.1, phoB_3, qseC, CUP92468.1 -> Mixed, incl. Protein of unknown function DUF3843, and Protein of unknown function DUF4738
CUP92401.1, CUP92417.1, phoB_3, qseC, CUP92468.1 -> Mixed, incl. Protein of unknown function DUF4738, and Two-component regulatory system
sapB, mltD_1, CUP99313.1, CUP99342.1, CUP99389.1, CUP99432.1 -> Mixed, incl. Prokaryotic transglycosylase, active site, and Carbon-oxygen lyase activity, acting on phosphates
rpsP, rplS, rpsO, rpmF, rpsI, rpsB, rpsF, rpsR, rplI, rpmI, rplT, rpmA, rplU -> Structural constituent of ribosome
CUP21707.1, CUP29328.1, CUP58966.1, CUP64960.1, rnhB, CUP65986.1, CUP67864.1, hcpD, prkC_1, stp, CUP81814.1, prkC_2, CUP81878.1, CUP81905.1, prkC_3, aadR, CUP95584.1, yhgF, CUQ22788.1, vfr, hcp, alaS_2, envC_2, CUQ27955.1 -> Mixed, incl. Protein kinase domain, and Crp-type HTH domain
CUP21707.1, CUP29328.1, CUP58966.1, CUP64960.1, prkC_1, stp, CUP81814.1, prkC_2, CUP81878.1, CUP81905.1, prkC_3, aadR, CUP95584.1, yhgF, CUQ22788.1, vfr, hcp -> Mixed, incl. Protein kinase domain, and Crp-type HTH domain
CUP21707.1, CUP29328.1, CUP58966.1, CUP64960.1, aadR, CUP95584.1, yhgF, CUQ22788.1, vfr, hcp -> Mixed, incl. Crp-type HTH domain, and YqgF/RNase H-like domain
CUP21707.1, CUP29328.1, CUP58966.1, CUP95584.1, yhgF -> Mixed, incl. YqgF/RNase H-like domain, and Tetratricopeptide repeat 2
rpsP, rpsO, rpsI, rpsB, rpsF, rpsR, rplI -> Ribosome
prkC_1, stp, CUP81814.1, prkC_2, prkC_3 -> Protein kinase domain, and Protein dephosphorylation
rnhB, CUP65986.1, CUP67864.1, hcpD, alaS_2, envC_2, CUQ27955.1 -> Mixed, incl. DHHA1 domain, and MerR-type HTH domain
soxS_1, araC_1, ypdC, norM_2, CUP49364.1, CUP73677.1, CUP83346.1, soxS_2, CUP91764.1, mepA_7, CUP95638.1, CUQ01688.1, CUQ05168.1, cirA_3, rhaR_2, crnA, araC_2, CUQ19803.1, CUQ19821.1, CUQ19834.1, araC_3, rhaS_1, CUQ23055.1, CUQ24760.1, btr_3, CUQ28259.1, CUQ28273.1, CUQ28285.1, CUQ28317.1, CUQ29149.1, adaA_2, CUQ30959.1 -> DNA binding HTH domain, AraC-type, and Cyclic nucleotide-monophosphate binding domain
soxS_1, araC_1, ypdC, norM_2, CUP49364.1, CUP73677.1, CUP83346.1, soxS_2, CUP91764.1, mepA_7, CUP95638.1, CUQ01688.1, araC_2, araC_3, rhaS_1, CUQ23055.1, CUQ24760.1, btr_3, CUQ28259.1, CUQ28273.1, CUQ28285.1, CUQ28317.1, CUQ29149.1, adaA_2, CUQ30959.1 -> DNA binding HTH domain, AraC-type, and Cyclic nucleotide-monophosphate binding domain
soxS_1, araC_1, ypdC, CUP73677.1, soxS_2, CUP91764.1, mepA_7, CUP95638.1, CUQ01688.1, araC_2, araC_3, rhaS_1, CUQ23055.1, CUQ24760.1, btr_3, CUQ29149.1, adaA_2, CUQ30959.1 -> DNA binding HTH domain, AraC-type
araC_1, ypdC, soxS_2, CUQ01688.1, araC_2, araC_3, rhaS_1, CUQ23055.1, btr_3, CUQ29149.1, adaA_2 -> Transcription regulator HTH, AraC- type, and Transcription regulator HTH-like
ypdC, CUQ01688.1, CUQ23055.1, btr_3, CUQ29149.1 -> Transcription regulator HTH-like, and Transcription regulator HTH, AraC- type
araC_1, soxS_2, araC_3, rhaS_1, adaA_2 -> Transcription regulator HTH, AraC- type, and AraC-like ligand binding domain
CUP83346.1, CUQ28259.1, CUQ28273.1, CUQ28285.1, CUQ28317.1 -> Mixed, incl. Regulation of proteolysis, and Protein of unknown function DUF1573
yccM_1, tas_1, CUP35888.1, CUP37213.1, CUP37252.1, CUP63255.1, rbr, ychM, nucA_2, CUP77941.1, CUP86362.1, lip2, etfA, etfB, CUQ01670.1, CUQ09235.1, CUQ09262.1, CUQ09274.1, CUQ09298.1, CUQ09360.1, dus_2, btuB_8, tas_3, yccM_2, ywqN_1, CUQ25010.1, nuoN, ndhD1, nuoL, nuoK, nuoJ, nuoI, nuoH, nqo4, nqo6, ndhC, CUQ28587.1, trkG, trkA -> Mixed, incl. NADH dehydrogenase (quinone) activity, and 4Fe-4S ferredoxin-type, iron-sulphur binding domain
yccM_1, tas_1, CUP35888.1, CUP37213.1, CUP37252.1, CUP63255.1, CUP77941.1, CUP86362.1, lip2, etfA, etfB, CUQ01670.1, CUQ09360.1, dus_2, btuB_8, tas_3, yccM_2, ywqN_1, CUQ25010.1, nuoN, ndhD1, nuoL, nuoK, nuoJ, nuoI, nuoH, nqo4, nqo6, ndhC, CUQ28587.1, trkG, trkA -> Mixed, incl. NADH dehydrogenase (quinone) activity, and 4Fe-4S ferredoxin-type, iron-sulphur binding domain
CUP77941.1, lip2, CUQ09360.1, nuoN, ndhD1, nuoL, nuoK, nuoJ, nuoI, nuoH, nqo4, nqo6, ndhC, CUQ28587.1, trkG, trkA -> Mixed, incl. Quinone, and Proton-conducting membrane transporter
nuoN, ndhD1, nuoL, nuoK, nuoJ, nuoH, nqo4, nqo6, ndhC -> Quinone, and Proton-conducting membrane transporter
yccM_1, tas_1, CUP35888.1, CUP63255.1, CUP86362.1, etfA, etfB, CUQ01670.1, dus_2, btuB_8, tas_3, yccM_2, ywqN_1, CUQ25010.1 -> Mixed, incl. 4Fe-4S ferredoxin-type, iron-sulphur binding domain, and Electron transfer flavoprotein domain
yccM_1, tas_1, CUP35888.1, btuB_8, tas_3, yccM_2, ywqN_1, CUQ25010.1 -> Mixed, incl. 4Fe-4S binding domain, and NADP-dependent oxidoreductase domain
rbr, ychM, nucA_2, CUQ09235.1, CUQ09262.1, CUQ09274.1, CUQ09298.1 -> Mixed, incl. Protein of unknown function DUF5043, and Rubrerythrin
copA, CUP47297.1, CUP47330.1, ahpF, ahpC, oxyR, dps, tilS, feoB, CUQ22274.1, resA_2, CUQ23258.1, ftnA, CUQ23989.1, tpx, CUQ27098.1, CUQ27118.1, pacS, CUQ27157.1, CUQ27166.1 -> Mixed, incl. Redox-active center, and Iron ion homeostasis
ahpF, ahpC, oxyR, dps, tilS, feoB, CUQ22274.1, resA_2, CUQ23258.1, ftnA, CUQ23989.1, tpx -> Mixed, incl. Redox-active center, and Iron ion homeostasis
ahpF, ahpC, oxyR, dps, CUQ23258.1, ftnA -> Ferric iron binding, and Oxidoreductase activity, acting on a sulfur group of donors, NAD(P) as acceptor
CUQ27098.1, CUQ27118.1, pacS, CUQ27157.1, CUQ27166.1 -> Mixed, incl. Heavy-metal-associated domain, and MatE
CUQ19957.1, CUQ19972.1, CUQ20017.1, dcp_2, mscL -> Mixed, incl. Ion channel, and Peptidase M3A/M3B
CUP44337.1, CUP44365.1, araJ, CUP44428.1, CUP44454.1, CUP44485.1, CUP44500.1, sbcD, sbcC, map_1, rmuC -> Mostly uncharacterized, incl. Protein initiator methionine removal, and Sigma-54 interaction domain, ATP-binding site 1
CUP44337.1, CUP44365.1, araJ, CUP44428.1, CUP44454.1, CUP44485.1 -> Mixed, incl. Aldose 1-/Glucose-6-phosphate 1-epimerase, and PAS domain
CUP44500.1, sbcD, sbcC, map_1, rmuC -> Mixed, incl. Protein initiator methionine removal, and Sigma-54 interaction domain, ATP-binding site 1
rpmB, rpmG, rpsT, rpmE2, rpsU -> L28p-like, and Ribosome
